Organism: Gelidibacter sediminis. Proteins placed by automatic annotation (unreviewed entries).

Sub-pathway: CMP-3-deoxy-D-manno-octulosonate from 3-deoxy-D-manno-octulosonate and CTP
Step 1 of 1: 3-deoxy-manno-octulosonate cytidylyltransferase (EC 2.7.7.38). Genes: kdsB (BXY82_2251, A0A4V3F8F6)
  3-deoxy-alpha-D-manno-oct-2-ulosonate + CTP = CMP-3-deoxy-beta-D-manno-octulosonate + diphosphate [RHEA:23448]

Pathway: CMP-3-deoxy-D-manno-octulosonate biosynthesis (nucleotide-sugar biosynthesis) in Gelidibacter sediminis.
